Purine nucleoside salvage in Sylvietta virens

Class: Purine metabolism. Proteins placed by automatic annotation (unreviewed entries).

Member: purine-nucleoside phosphorylase (EC 2.4.2.1). Genes: Pnp_0 (SYLVIR_R09041, A0A7L0L730)
  inosine + phosphate = alpha-D-ribose 1-phosphate + hypoxanthine [RHEA:27646]
  guanosine + phosphate = alpha-D-ribose 1-phosphate + guanine [RHEA:13233]
  2'-deoxyguanosine + phosphate = 2-deoxy-alpha-D-ribose 1-phosphate + guanine [RHEA:27738]
  2'-deoxyinosine + phosphate = 2-deoxy-alpha-D-ribose 1-phosphate + hypoxanthine [RHEA:27750]
Member: purine-nucleoside phosphorylase (EC 2.4.2.1). Genes: Pnp_1 (SYLVIR_R15570, A0A7L0LNP3)
  inosine + phosphate = alpha-D-ribose 1-phosphate + hypoxanthine [RHEA:27646]
  guanosine + phosphate = alpha-D-ribose 1-phosphate + guanine [RHEA:13233]
  2'-deoxyinosine + phosphate = 2-deoxy-alpha-D-ribose 1-phosphate + hypoxanthine [RHEA:27750]
  2'-deoxyguanosine + phosphate = 2-deoxy-alpha-D-ribose 1-phosphate + guanine [RHEA:27738]
